A KEGG organism pathway
Organism: Haloarcula sp. JP-L23 (Prokaryotes > Archaea > Methanobacteriota > Haloarcula)
Genes are placed on KEGG's reference pathway by orthology. The organism may not use every step.

Reactions
  Links L-Aspartate 4-semialdehyde and L-2,4-Diaminobutanoate. L-Glutamate + L-Aspartate 4-semialdehyde <=> 2-Oxoglutarate + L-2,4-Diaminobutanoate (R06977, EC 2.6.1.76). Catalysed by diaminobutyrate-2-oxoglutarate transaminase: G9465_02955.
  Links L-2,4-Diaminobutanoate and 1,3-Diaminopropane. L-2,4-Diaminobutanoate <=> 1,3-Diaminopropane + CO2 (R07650, EC 4.1.1.86). Catalysed by L-2,4-diaminobutyrate decarboxylase: G9465_02950.
  Cadaverine + FADH2 + Oxygen <=> N-Hydroxycadaverine + FAD + H2O (R13598, EC 1.14.13.-). Catalysed by putrescine/cadaverine/1,3-diaminopropane N-hydroxylase: G9465_02935.

Name of this pathway: Biosynthesis of various siderophores - Haloarcula sp. JP-L23
KEGG pathway halj00975
Class: Metabolism > Biosynthesis of other secondary metabolites
